Tetrahydrofolylpolyglutamate biosynthesis in Auxenochlorella protothecoides

Class: Cofactor biosynthesis. Proteins placed by automatic annotation (unreviewed entries).

Other members. Genes: F751_4069 (A0A087ST51)
